# Amino acid metabolism > biosynthesis > shikimate family > shikimate pathway > 3-dehydroquinate dehydratase and shikimate dehydrogenase

Organism: Tripterygium wilfordii
Source: MapMan bin assignment (PLAZA 5.0)

Genes assigned to this bin (2):
- TWI12G1436
- TWI73G0800

Identifier: 4.1.5.1.3
Parent bin: Amino acid metabolism > biosynthesis > shikimate family > shikimate pathway
